A KEGG organism pathway
Organism: Boleophthalmus pectinirostris (great blue-spotted mudskipper) (Eukaryotes > Animals > Fishes > other Teleostei)
Projected from a reference pathway through KEGG orthologs, so not all of it need apply to this organism.

[Interactions and regulation (reference wiring, genes placed by orthology)]
- nfs1 activates 110162367 [TST]/110162380 [TST].
- 110162367 [TST]/110162380 [TST] activates mocs3.
- ctu1 activates ctu2.
- nfs1 activates mocs3.
- urm1 activates mocs3.
- 110166036 [MOCS2B] binds mocs3 and 110166037 [MOCS2A].

[Genes]
- 110162367: 3-mercaptopyruvate sulfurtransferase-like [K01011; EC 2.8.1.1, 2.8.1.2]
- 110162380: thiosulfate sulfurtransferase-like [K01011; EC 2.8.1.1, 2.8.1.2]
- 110166036: molybdopterin synthase catalytic subunit-like [K03635; EC 2.8.1.12]
- nfs1 (110175547): cysteine desulfurase, mitochondrial [K04487; EC 2.8.1.7]
- mocs3 (110155613): adenylyltransferase and sulfurtransferase MOCS3 [K11996; EC 2.7.7.80, 2.8.1.11]
- urm1 (110174180): ubiquitin-related modifier 1 [K12161]
- ctu1 (110163413): cytoplasmic tRNA 2-thiolation protein 1 [K14168; EC 2.7.7.-]
- ctu2 (110156962): cytoplasmic tRNA 2-thiolation protein 2 [K14169]
- 110166037: molybdopterin synthase sulfur carrier subunit [K21232]

The pathway described above: Sulfur relay system - Boleophthalmus pectinirostris (great blue-spotted mudskipper)
KEGG pathway bpec04122
Class: Genetic Information Processing > Folding, sorting and degradation

Ubiquitin and ubiquitin-like proteins (Ubls) are signalling messengers that control many cellular functions, such as cell proliferation, apoptosis, and DNA repair. It is suggested that Ub-protein modification evolved from prokaryotic sulfurtransfer systems. Molybdenum cofactor (Moco) and thiamin are sulfur-containing cofactors whose biosynthesis includes a key sulfur transfer step that uses unique sulfur carrier proteins, MoaD and ThiS. Ubiquitin, MoaD, and ThiS are all structurally related proteins whose C-termini are activated through adenylation by homologous E1-like enzymes. s2T biosynthesis may share similar chemistry with Moco and thiamin synthesis. In Saccharomyces cerevisiae, Urm1 and Uba4 function as part of a ubl protein conjugation system, though they have sequence homology to bacterial sulfur-transfer enzymes and the ability to function in sulfur transfer.
